Pathway: Glycolysis / Gluconeogenesis - Haloplanus aerogenes
KEGG pathway haer00010
Organism: Haloplanus aerogenes (Prokaryotes > Archaea > Methanobacteriota > Haloplanus)
Derived from the reference map by orthology, which does not show that the pathway is active here.
Class: Metabolism > Carbohydrate metabolism

[Glycolysis, core module involving three-carbon compounds (module M00002, complete in this genome)]
(1) Glycerone phosphate <=> D-Glyceraldehyde 3-phosphate. D-Glyceraldehyde 3-phosphate <=> Glycerone phosphate (R01015, EC 5.3.1.1). Catalysed by triosephosphate isomerase (TIM): tpiA (DU502_06370).
(2) D-Glyceraldehyde 3-phosphate <=> 3-Phospho-D-glyceroyl phosphate. D-Glyceraldehyde 3-phosphate + Orthophosphate + NAD+ <=> 3-Phospho-D-glyceroyl phosphate + NADH + H+ (R01061, EC 1.2.1.59). Catalysed by glyceraldehyde-3-phosphate dehydrogenase (NAD(P)+) (phosphorylating): DU502_16895, DU502_00920. Alternatively: D-Glyceraldehyde 3-phosphate + Orthophosphate + NADP+ <=> 3-Phospho-D-glyceroyl phosphate + NADPH + H+ (R01063, EC 1.2.1.59). Catalysed by glyceraldehyde-3-phosphate dehydrogenase (NAD(P)+) (phosphorylating): DU502_16895, DU502_00920.
(3) 3-Phospho-D-glyceroyl phosphate <=> 3-Phospho-D-glycerate. ATP + 3-Phospho-D-glycerate <=> ADP + 3-Phospho-D-glyceroyl phosphate (R01512, EC 2.7.2.3). Catalysed by phosphoglycerate kinase: pgk (DU502_16905).
(4) 3-Phospho-D-glycerate <=> 2-Phospho-D-glycerate. 2-Phospho-D-glycerate <=> 3-Phospho-D-glycerate (R01518, EC 5.4.2.11, 5.4.2.12). Catalysed by 2,3-bisphosphoglycerate-independent phosphoglycerate mutase: DU502_14490; 2,3-bisphosphoglycerate-dependent phosphoglycerate mutase: DU502_00505.
(5) 2-Phospho-D-glycerate <=> Phosphoenolpyruvate. 2-Phospho-D-glycerate <=> Phosphoenolpyruvate + H2O (R00658, EC 4.2.1.11). Catalysed by enolase 1/2/3: DU502_04190, DU502_10445.
(6) Phosphoenolpyruvate => Pyruvate. ATP + Pyruvate <=> ADP + Phosphoenolpyruvate (R00200, EC 2.7.1.40). Catalysed by pyruvate kinase: pyk (DU502_04775).

[Pyruvate oxidation, pyruvate => acetyl-CoA (module M00307, complete in this genome)]
(1) Pyruvate + Thiamin diphosphate => 2-(alpha-Hydroxyethyl)thiamine diphosphate. Pyruvate + Thiamin diphosphate <=> 2-(alpha-Hydroxyethyl)thiamine diphosphate + CO2 (R00014, EC 1.2.4.1). Catalysed by pyruvate dehydrogenase E1 component subunit alpha: pdhA (DU502_06685), pdhA (DU502_00370); pyruvate dehydrogenase E1 component subunit beta: DU502_00365.
(2) 2-(alpha-Hydroxyethyl)thiamine diphosphate + Enzyme N6-(lipoyl)lysine <=> [Dihydrolipoyllysine-residue acetyltransferase] S-acetyldihydrolipoyllysine + Thiamin diphosphate (R03270, EC 1.2.4.1). Catalysed by pyruvate dehydrogenase E1 component subunit alpha: pdhA; pyruvate dehydrogenase E1 component subunit beta: DU502_00365.
(3) [Dihydrolipoyllysine-residue acetyltransferase] S-acetyldihydrolipoyllysine <=> Acetyl-CoA + Enzyme N6-(dihydrolipoyl)lysine. Acetyl-CoA + Enzyme N6-(dihydrolipoyl)lysine <=> CoA + [Dihydrolipoyllysine-residue acetyltransferase] S-acetyldihydrolipoyllysine (R02569, EC 2.3.1.12). Catalysed by pyruvate dehydrogenase E2 component (dihydrolipoyllysine-residue acetyltransferase): DU502_00360.
* Alternative to steps 1-3: Pyruvate => Acetyl-CoA. Pyruvate + CoA + NAD+ <=> Acetyl-CoA + CO2 + NADH + H+ (R00209, EC 1.2.1.104). Catalysed by pyruvate dehydrogenase E1 component subunit alpha: pdhA; pyruvate dehydrogenase E1 component subunit beta: DU502_00365; dihydrolipoyl dehydrogenase: lpdA (DU502_00275); pyruvate dehydrogenase E2 component (dihydrolipoyllysine-residue acetyltransferase): DU502_00360. Alternatively: 2 Reduced ferredoxin + Acetyl-CoA + CO2 + 2 H+ <=> 2 Oxidized ferredoxin + Pyruvate + CoA (R01196, EC 1.2.7.1, 1.2.7.11). Catalysed by pyruvate ferredoxin oxidoreductase alpha subunit: DU502_06395; pyruvate ferredoxin oxidoreductase beta subunit: DU502_06390; 2-oxoglutarate/2-oxoacid ferredoxin oxidoreductase subunit alpha: DU502_06930; 2-oxoglutarate/2-oxoacid ferredoxin oxidoreductase subunit beta: DU502_06925.
(4) Enzyme N6-(dihydrolipoyl)lysine <=> Enzyme N6-(lipoyl)lysine. Enzyme N6-(dihydrolipoyl)lysine + NAD+ <=> Enzyme N6-(lipoyl)lysine + NADH + H+ (R07618, EC 1.8.1.4). Catalysed by dihydrolipoyl dehydrogenase: lpdA.

[Glycolysis (Embden-Meyerhof pathway), glucose => pyruvate (module M00001, partly present)]
(1) alpha-D-Glucose => alpha-D-Glucose 6-phosphate. ATP + alpha-D-Glucose <=> ADP + alpha-D-Glucose 6-phosphate (R01786, EC 2.7.1.2). Catalysed by glucokinase: DU502_16600.
(2) alpha-D-Glucose 6-phosphate <=> D-Fructose 6-phosphate (R13199, EC 5.3.1.9). Catalysed by glucose-6-phosphate isomerase: DU502_03400.
(3) D-Fructose 6-phosphate => D-Fructose 1,6-bisphosphate. Reaction R00756 or R05805. No gene is listed for this step.
(4) D-Fructose 1,6-bisphosphate <=> Glycerone phosphate + D-Glyceraldehyde 3-phosphate (R01068, EC 4.1.2.13). Catalysed by fructose-bisphosphate aldolase, class I: DU502_10055; fructose-bisphosphate aldolase / 2-amino-3,7-dideoxy-D-threo-hept-6-ulosonate synthase: DU502_05965.
(5) Glycerone phosphate <=> D-Glyceraldehyde 3-phosphate. Reaction R01015 (tpiA), as in step 1 of module M00002.
(6) D-Glyceraldehyde 3-phosphate <=> 3-Phospho-D-glyceroyl phosphate. Reaction R01061 (DU502_16895, DU502_00920), as in step 2 of module M00002. Alternatively: Reaction R01063 (DU502_16895, DU502_00920), as in step 2 of module M00002.
(7) 3-Phospho-D-glyceroyl phosphate <=> 3-Phospho-D-glycerate. Reaction R01512 (pgk), as in step 3 of module M00002.
(8) 3-Phospho-D-glycerate <=> 2-Phospho-D-glycerate. Reaction R01518 (DU502_14490, DU502_00505), as in step 4 of module M00002.
(9) 2-Phospho-D-glycerate <=> Phosphoenolpyruvate. Reaction R00658 (DU502_04190, DU502_10445), as in step 5 of module M00002.
(10) Phosphoenolpyruvate => Pyruvate. Reaction R00200 (pyk), as in step 6 of module M00002.

[Further reactions]
* D-Fructose 1,6-bisphosphate => D-Fructose 6-phosphate. D-Fructose 1,6-bisphosphate + H2O <=> D-Fructose 6-phosphate + Orthophosphate (R00762, EC 3.1.3.11). Catalysed by fructose-1,6-bisphosphatase I: DU502_10050.
* beta-D-Glucose => beta-D-Glucose 6-phosphate. ATP + beta-D-Glucose <=> ADP + beta-D-Glucose 6-phosphate (R01600, EC 2.7.1.2). Catalysed by glucokinase: DU502_16600.
* alpha-D-Glucose 6-phosphate <=> beta-D-Glucose 6-phosphate (R02739, EC 5.3.1.9). Catalysed by glucose-6-phosphate isomerase: DU502_03400.
* alpha-D-Glucose 6-phosphate <=> beta-D-Fructose 6-phosphate (R02740, EC 5.3.1.9). Catalysed by glucose-6-phosphate isomerase: DU502_03400.
* Pyruvate <=> Phosphoenolpyruvate. ATP + Pyruvate + H2O <=> AMP + Phosphoenolpyruvate + Orthophosphate (R00199, EC 2.7.9.2). Catalysed by pyruvate, water dikinase: DU502_04295, DU502_00925.
* Acetyl-CoA => Acetate. ATP + Acetate + CoA <=> ADP + Acetyl-CoA + Orthophosphate (R00229, EC 6.2.1.13). Catalysed by acetate---CoA ligase (ADP-forming): DU502_16490, DU502_08995.
* Acetate => Acetyl-CoA. ATP + Acetate + CoA <=> AMP + Diphosphate + Acetyl-CoA (R00235, EC 6.2.1.1). Catalysed by acetyl-CoA synthetase: DU502_08825, acs (DU502_06935).
* Acetaldehyde <=> Acetate. Acetaldehyde + NAD+ + H2O <=> Acetate + NADH + H+ (R00710, EC 1.2.1.3). Catalysed by aldehyde dehydrogenase (NAD+): DU502_06730.
* D-Glucose 1-phosphate <=> alpha-D-Glucose 6-phosphate (R00959, EC 5.4.2.2). Catalysed by phosphomannomutase / phosphoglucomutase: glmM (DU502_00250).
* Ethanol <=> Acetaldehyde. Ethanol + 2 Ferricytochrome c <=> 2 Ferrocytochrome c + Acetaldehyde + 2 H+ (R05198, EC 1.1.2.8). Catalysed by alcohol dehydrogenase (cytochrome c): DU502_15785.

[Modules complete in this genome]
* Glycolysis, core module involving three-carbon compounds (M00002)
* Pyruvate oxidation, pyruvate => acetyl-CoA (M00307)
